Organism: Arabidopsis thaliana
Source: MapMan bin assignment (Mercator4 X4, Ensembl Plants 39)

Genes assigned to this bin (9):
UBQ8 UBQ13 UBQ3 UBQ9 UBQ11 UBQ14 UBQ10 UBQ12 UBQ4

MapMan bin: Protein degradation > peptide tagging > Ubiquitin (UBQ)-anchor addition (ubiquitylation) > UBQ ubiquitin-fold protein
Identifier: 19.4.1.1
Parent bin: Protein degradation > peptide tagging > Ubiquitin (UBQ)-anchor addition (ubiquitylation)
